Phosphatidylglycerol biosynthesis in Mixta intestinalis

Class: Phospholipid metabolism. Proteins placed by automatic annotation (unreviewed entries).

Sub-pathway: phosphatidylglycerol from CDP-diacylglycerol
Step 1 of 2: CDP-diacylglycerol--glycerol-3-phosphate 1-phosphatidyltransferase (EC 2.7.8.5). Genes: pgsA (C7M51_00824, A0A6P1PXG2)
  a CDP-1,2-diacyl-sn-glycerol + sn-glycerol 3-phosphate = a 1,2-diacyl-sn-glycero-3-phospho-(1'-sn-glycero-3'-phosphate) + CMP + H(+) [RHEA:12593]
Step 2 of 2: phosphatidylglycerophosphatase (EC 3.1.3.27). Genes: pgpA (C7M51_00384, A0A6P1PVP6)
  a 1,2-diacyl-sn-glycero-3-phospho-(1'-sn-glycero-3'-phosphate) + H2O = a 1,2-diacyl-sn-glycero-3-phospho-(1'-sn-glycerol) + phosphate [RHEA:33751]
